acetyl-CoA biosynthesis III (from citrate)

Organism: Brassica rapa FPsc
Source: Brapa_fpscCyc enzyme list, placed on PMN pathways by enzyme name (computationally predicted pathway/genome database)

Steps:
1. citrate + coenzyme A + ATP => oxaloacetate + acetyl-CoA + phosphate + ADP (EC 2.3.3.8; ATP-CITRATE-PRO-S--LYASE-RXN)
   enzyme: ATP-citrate synthase, encoded by Brara.I01543, Brara.H02823, Brara.H02746, Brara.B03491, Brara.B02932, Brara.E02624, Brara.I00418

Genes (7): Brara.I01543, Brara.H02823, Brara.H02746, Brara.B03491, Brara.B02932, Brara.E02624, Brara.I00418

Identifier: PWY-5172
Pathway class: Acetyl-CoA Biosynthesis
Part of: superpathway of acetyl-CoA biosynthesis
Evidence in the reference record: computational

Summary (from the reference record of this pathway):
Acetyl-CoA is a central metabolite that plays important roles in many aspects of metabolism. In plants, like in animals, mitochondrial acetyl-CoA feeds into the TCA cycle for the generation of energy and reducing power. In the plastid, acetyl-CoA serves as a substrate for de novo fatty acid biosynthesis. In the plant cell cytosol, acetyl-CoA, its derivative malonyl-CoA to be precise, is a precursor for the synthesis of very long chain fatty acids and many secondary metabolites including flavonoids and terpenoids. The distinct pools of acetyl-CoA are generated via different biosynthetic routes in plants. The mitochondrial and plastid acetyl-CoA pools are derived from pyruvate by pyruvate dehydrogenase complex (see pathway pyruvate decarboxylation to acetyl CoA), whereas, the cytosolic pool is derived from citrate and ATP, catalyzed by ATP-citrate lyase. Besides plants, the pathway for acetyl-CoA biosynthesis from cirate, illustrated here, also occurs in vertebrates. In vertebrates, de novo fatty acid biosynthesis and cholesterol genesis are cytosolic processes. The acetyl-CoA synthesized from citrate in the cytosol feeds into these processes.
